Organism: Miscanthus sinensis
Source: MapMan bin assignment (PLAZA 5.0)

Genes assigned to this bin (2):
- Misin07G178400
- MisinT036500

MapMan bin: Amino acid metabolism > biosynthesis > shikimate family > tryptophan > tryptophan synthase heterodimer > subunit beta
Identifier: 4.1.5.3.5.2
Parent bin: Amino acid metabolism > biosynthesis > shikimate family > tryptophan > tryptophan synthase heterodimer
